Gut microbiome atlas model msp_0402, a genome-scale metabolic model of unclassified Lachnoclostridium (metagenomic species pangenome msp_0402): subsystems with one or two reactions
The model file names no subsystems; reactions are grouped by the subsystem or pathway that their identifiers have in BiGG, VMH, KEGG or MetaCyc, so a group may be only a fragment of its pathway.

(aminomethyl)phosphonate degradation
1. Pyrophosphate phosphohydrolase (rxn00001), EC 3.6.1.1
   H2O + PPi → 2 Phosphate + 2 H+  (cytosol)

pyruvate fermentation to acetate and lactate I
1. pyruvate:NAD+ 2-oxidoreductase (CoA-acetylating) (rxn00154), EC 1.2.4.1, 1.8.1.4, 2.3.1.12, 1.2.1.51
   NAD + CoA + Pyruvate → NADH + CO2 + Acetyl-CoA  (cytosol)

superoxide radicals degradation
1. Superoxide:superoxide oxidoreductase (rxn00206), EC 1.15.1.1
   2 O2- → O2 + H2O2  (cytosol)

glucose and glucose-1-phosphate degradation
1. D-Glucose-1-phosphate phosphohydrolase (rxn00221), EC 3.1.3.10
   H2O + Glucose-1-phosphate → Phosphate + D-Glucose + H+  (cytosol)

D-Alanine metabolism
1. L-Alanine racemase (rxn00283), EC 5.1.1.1
   L-Alanine ⇌ D-Alanine  (cytosol)
2. D-AlanineD-Alanine ligase (ADP-forming) (rxn00851), EC 6.3.2.4
   ATP + 2 D-Alanine → ADP + Phosphate + H+ + Ala-Ala  (cytosol)

Synthesis and degradation of ketone bodies
1. (S)-3-Hydroxy-3-methylglutaryl-CoA acetoacetate-lyase (rxn00991), EC 4.1.3.4
   HMG-CoA ⇌ Acetyl-CoA + Acetoacetate  (cytosol)
2. Succinyl-CoA:3-oxo-acid CoA-transferase (rxn00290), EC 2.8.3.5
   Succinyl-CoA + Acetoacetate ⇌ Succinate + Acetoacetyl-CoA  (cytosol)

beta-Alanine metabolism
1. L-Aspartate 1-carboxy-lyase (rxn00346), EC 4.1.1.11, 4.1.1.15
   L-Aspartate + H+ → CO2 + beta-Alanine  (cytosol)
2. beta-Aminopropion aldehyde:NAD+ oxidoreductase (rxn00653), EC 1.2.1.3
   H2O + NAD + 3-Aminopropanal → NADH + 2 H+ + beta-Alanine  (cytosol)

S-methyl-5-thio-alpha-D-ribose 1-phosphate degradation II
1. O-Acetyl-L-homoserine acetate-lyase (adding methanethiol) (rxn00453), EC 2.5.1.49, 4.2.99.10
   MTTL + O-Acetyl-L-homoserine → Acetate + L-Methionine + H+  (cytosol)

choline-O-sulfate degradation
1. Choline sulfate sulfohydrolase (rxn00756), EC 3.1.6.6
   H2O + Choline sulfate → Sulfate + H+ + Choline  (cytosol)

Carbon fixation in photosynthetic organisms
1. D-Fructose 6-phosphate:D-glyceraldehyde-3-phosphate glycolaldehyde (rxn00785), EC 2.2.1.1
   D-fructose-6-phosphate + Glyceraldehyde3-phosphate ⇌ D-Xylulose5-phosphate + D-Erythrose4-phosphate  (cytosol)
2. Sedoheptulose 1,7-bisphosphate D-glyceraldehyde-3-phosphate-lyase (rxn01334), EC 4.1.2.13
   Sedoheptulose 1,7-bisphosphate ⇌ Glycerone-phosphate + D-Erythrose4-phosphate  (cytosol)

Biotin metabolism
1. Biotin:CoA ligase (AMP-forming) (rxn00792), EC 6.2.1.11, 6.3.4.9, 6.3.4.10, 6.3.4.11, 6.3.4.15
   PPi + Biotinyl-5-AMP → ATP + H+ + BIOT  (cytosol)
2. Biotinyl-5'-AMP:apo-[carboxylase] ligase (AMP-forming) (rxn06864), EC 6.3.4.9, 6.3.4.10, 6.3.4.11, 6.3.4.15
   Biotinyl-5-AMP + Apo-[carboxylase] → AMP + Holo-[carboxylase]  (cytosol)

superpathway of (Kdo)2-lipid A biosynthesis
1. D-Arabinose-5-phosphate ketol-isomerase (rxn01117), EC 5.3.1.13
   D-Arabinose5-phosphate ⇌ D-Ribulose5-phosphate  (cytosol)

succinoglycan biosynthesis
1. UDP galactose:undecaprenyl-phosphate galactose phosphotransferase (rxn01119), EC 2.7.8.6
   UDP-galactose + Undecaprenylphosphate ⇌ UMP + alpha-D-Galactosyl-diphosphoundecaprenol  (cytosol)

4-hydroxyphenylacetate degradation
1. 4-hydroxy-2-oxo-heptandioate succinate semialdehyde-lyase (rxn01202), EC 4.1.2.-
   4-Hydroxy-2-ketopimelate ⇌ Pyruvate + 4-Oxobutanoate  (cytosol)
2. 5-Oxopent-3-ene-1,2,5-tricarboxylate carboxy-lyase (rxn02884), EC 4.1.1.68
   H+ + 5-Carboxy-2-oxohept-3-enedioate → CO2 + 2-Oxohept-3-enedioate  (cytosol)

L-idonate degradation
1. D-Gluconate:NAD+ 5-oxidoreductase (rxn01276), EC 1.1.1.69
   NADH + H+ + 5-Dehydrogluconate → NAD + GLCN  (cytosol)
2. D-Gluconate:NADP+ 5-oxidoreductase (rxn01278), EC 1.1.1.69
   NADPH + H+ + 5-Dehydrogluconate → NADP + GLCN  (cytosol)

sedoheptulose bisphosphate bypass
1. ATP:Sedoheptulose 7-phosphate 1-phosphotransferase (rxn01343), EC 2.7.1.11
   ATP + Sedoheptulose7-phosphate → ADP + Sedoheptulose 1,7-bisphosphate  (cytosol)

L-lysine biosynthesis I
1. L-Aspartate-4-semialdehyde hydro-lyase (adding pyruvate and (rxn01644), EC 4.2.1.52
   Pyruvate + L-Aspartate4-semialdehyde → 2 H2O + H+ + Dihydrodipicolinate  (cytosol)

Cyanoamino acid metabolism
1. amygdalin beta-glucosidase (rxn02139), EC 3.2.1.117
   H2O + (R)-Amygdalin → D-Glucose + (R)-Prunasin  (cytosol)
2. (R)-Prunasin beta-D-glucohydrolase (rxn01860), EC 3.2.1.118
   H2O + (R)-Prunasin → D-Glucose + Mandelonitrile  (cytosol)

Polyketide sugar unit biosynthesis
1. dTDP-4-amino-4,6-dideoxy-D-glucose:2-oxoglutarate aminotransferase (rxn01999), EC 2.6.1.33
   2-Oxoglutarate + dTDP-4-amino-4,6-dideoxy-D-glucose → L-Glutamate + dTDP-4-oxo-6-deoxy-D-glucose  (cytosol)

glycocholate metabolism (bacteria)
1. 3alpha,7alpha,12alpha-Trihydroxy-5beta-cholanate:NAD+ (rxn02012), EC 1.1.1.159
   NADH + H+ + 3alpha,12alpha-Dihydroxy-7-oxo-5beta-cholanate → NAD + Cholate  (cytosol)

Benzoate degradation
1. Glutaconyl-1-CoA carboxy-lyase (rxn02169), EC 4.1.1.70
   H+ + Glutaconyl-1-CoA → CO2 + Crotonyl-CoA  (cytosol)
2. 4-Carboxymuconolactone carboxy-lyase (rxn02483), EC 4.1.1.44
   H+ + 4-Carboxymuconolactone ⇌ CO2 + 3-oxoadipate-enol-lactone  (cytosol)

methylglyoxal degradation VI
1. (R)-Propane-1,2-diol:NAD+ oxidoreductase (rxn02209), EC 1.1.1.77
   NADH + H+ + D-Lactaldehyde → NAD + (R)-1,2-Propanediol  (cytosol)

L-asparagine degradation III (mammalian)
1. N4-(beta-N-Acetyl-D-glucosaminyl)-L-asparagine amidohydrolase (rxn02452), EC 3.5.1.26
   H2O + N4-(Acetyl-beta-D-glucosaminyl)asparagine ⇌ L-Aspartate + H+ + N-Acetyl-beta-D-glucosaminylamine  (cytosol)

superpathway of seleno-compound metabolism
1. O3-Acetyl-L-serine acetate-lyase (adding hydrogen sulfide) (rxn02571), EC 2.5.1.47
   O-Acetyl-L-serine + Selenide ⇌ Acetate + H+ + Selenocysteine  (cytosol)

D-Arginine and D-ornithine metabolism
1. D-threo-2,4-diaminopentanoate:NADP+ oxidoreductase(phosphorylating) (rxn02931), EC 1.2.1.12, 1.4.1.12
   H2O + NADP + 2,4-Diaminopentanoate ⇌ NADPH + NH3 + H+ + 2-Amino-4-oxopentanoate  (cytosol)

enterobacterial common antigen biosynthesis
1. dTDP-4-amino-4,6-dideoxy-D-galactose:2-oxoglutarate aminotransferase (rxn03066), EC 2.6.1.59, 2.6.1.33
   2-Oxoglutarate + dTDP-4-amino-4,6-dideoxy-D-galactose → L-Glutamate + dTDP-4-oxo-6-deoxy-D-glucose  (cytosol)

lactose degradation II
1. 3-Ketolactose galactohydrolase (rxn03273), EC 3.2.1.23
   H2O + 3-Ketolactose → beta-D-Glucose + 3-Keto-beta-D-galactose  (cytosol)

Phenylpropanoid biosynthesis
1. beta-D-Glucosyl-2-coumarinate glucohydrolase (rxn03402), EC 3.2.1.21
   H2O + beta-D-Glucosyl-2-coumarinate → D-Glucose + 2-Coumarinate  (cytosol)
2. S-adenosyl-L-methionine:caffeoyl-CoA 3-O-methyltransferase (rxn04432), EC 2.1.1.104
   S-Adenosyl-L-methionine + 5-Hydroxyferuloyl-CoA ⇌ S-Adenosyl-homocysteine + H+ + Sinapoyl-CoA  (cytosol)

Caprolactam degradation
1. 6-Hydroxyhexanoate:NADP+ oxidoreductase (rxn03546), EC 1.1.1.2
   NADPH + H+ + 6-Oxohexanoate → NADP + 6-Hydroxyhexanoate  (cytosol)

Styrene degradation
1. AMID5 (rxn03839), EC 3.5.1.4
   H2O + Acrylamide → NH3 + Acrylate  (cytosol)

Butirosin and neomycin biosynthesis
1. FMNH2:NAD+ oxidoreductase (rxn03974), EC 1.5.1.29
   NADH + FMN + H+ → NAD + FMNH2  (cytosol)
2. FMNH2:NADP+ oxidoreductase (rxn03975), EC 1.5.1.29
   NADPH + FMN + H+ → NADP + FMNH2  (cytosol)

Limonene and pinene degradation
1. Aldehyde:NAD+ oxidoreductase (rxn04234), EC 1.2.1.3
   H2O + NAD + Perillaldehyde → NADH + 2 H+ + Perillic acid  (cytosol)

Biosynthesis of ansamycins
1. sedoheptulose-7-phosphate:D-glyceraldehyde-3-phosphate (rxn04443), EC 2.2.1.1
   ribose-5-phosphate + Aminofructose 6-phosphate → Sedoheptulose7-phosphate + Iminoerythrose 4-phosphate  (cytosol)

Biosynthesis of vancomycin group antibiotics
1. rxn04476
   S-Adenosyl-L-methionine + dTDP-3-amino-2,3,6-trideoxy-D-threo-hexopyranos-4-ulose → S-Adenosyl-homocysteine + H+ + dTDP-3-amino-2,3,6-trideoxy-C-methyl-D-erythro-hexopyranos-4-ulose  (cytosol)

Naphthalene degradation
1. alcohol:NAD+ oxidoreductase (rxn04726), EC 1.1.1.1
   NADH + H+ + 1-Naphthaldehyde → NAD + 1-Naphthalenemethanol  (cytosol)
2. alcohol:NAD+ oxidoreductase (rxn04736), EC 1.1.1.1
   NADH + H+ + 2-Naphthaldehyde → NAD + (2-Naphthyl)methanol  (cytosol)

colanic acid building blocks biosynthesis
1. rxn04865, EC 1.1.1.271
   GDP-4-dehydro-D-rhamnose ⇌ GDP-4-keto-6-L-deoxygalactose  (cytosol)

adenosylcobalamin biosynthesis II (aerobic)
1. S-adenosyl-L-methionine:precorrin-1 C-methyltransferase (rxn05006), EC 2.1.1.107
   S-Adenosyl-homocysteine + H+ + Precorrin 2 → S-Adenosyl-L-methionine + Precorrin 1  (cytosol)
2. S-adenosyl-L-methionine:uroporphyrinogen-III C-methyltransferase (rxn05005), EC 2.1.1.107
   S-Adenosyl-homocysteine + H+ + Precorrin 1 → S-Adenosyl-L-methionine + UroporphyrinogenIII  (cytosol)

kojibiose degradation
1. 2-alpha-D-glucosyl-D-glucose:phosphate beta-D-glucosyltransferase (rxn05025), EC 2.4.1.230
   Phosphate + H+ + 2-alpha-D-Glucosyl-D-glucose ⇌ D-Glucose + beta-D-Glucose 1-phosphate  (cytosol)

long-chain fatty acid activation
1. fatty-acid--CoA ligase (tetradecanoate) (rxn05736), EC 6.2.1.3
   ATP + CoA + H+ + Myristic acid → PPi + AMP + Myristoyl-CoA  (cytosol)

Fatty Acid Degradation
1. primary_alcohol:NAD+ oxidoreductase (rxn05871), EC 1.1.1.1, 1.1.1.71
   NADH + H+ + RCHO → NAD + 1-Alcohol  (cytosol)
2. Rubredoxin:NAD+ oxidoreductase (rxn06071), EC 1.18.1.1, 1.18.1.4
   NAD + Reduced rubredoxin ⇌ NADH + H+ + Oxidized rubredoxin  (cytosol)

N-Glycan biosynthesis
1. GDPmannose:dolichyl-phosphate O-beta-D-mannosyltransferase (rxn05918), EC 2.4.1.83
   GDP-mannose + Dolichyl phosphate ⇌ GDP + Dolichyl phosphate D-mannose  (cytosol)

S-adenosyl-L-methionine cycle I
1. S-(5-deoxy-D-ribos-5-yl)-L-homocysteine homocysteine-lyase (rxn05958), EC 4.4.1.21
   S-Ribosylhomocysteine → Homocysteine + 4-5-dihydroxy-2-3-pentanedione  (cytosol)

Ether lipid metabolism
1. Acetyl-CoA:1-alkyl-sn-glycero-3-phosphate 2-O-acetyltransferase (rxn06664), EC 2.3.1.51
   Acyl-CoA + 1-Alkyl-sn-glycero-3-phosphate → CoA + 2-Acyl-1-alkyl-sn-glycero-3-phosphate  (cytosol)

Glycosphingolipid biosynthesis - ganglio series
1. N-Acetyl-D-galactosaminyl-(N-acetylneuraminyl)-D-galactosyl-D- (rxn06737), EC 3.2.1.52
   H2O + GM2 → N-Acetyl-D-chondrosamine + GM3  (cytosol)

Penicillin and cephalosporin biosynthesis
1. Penicillin hydrolase (rxn07099), EC 3.5.2.6
   H2O + Penam → H+ + Penicilloic acid  (cytosol)

UREA CYCLE
1. rxn07456, EC 6.3.5.5
   2 ATP + NH3 + H2CO3 → 2 ADP + Phosphate + H+ + Carbamoylphosphate  (cytosol)

vancomycin resistance I
1. D-Ala-D-Ala dipeptidase (rxn07466), EC 3.4.13.22, 3.4.17.14
   H2O + Ala-Ala ⇌ 2 D-Alanine  (cytosol)

Biosynthesis of unsaturated fatty acids
1. rxn07573, EC 1.1.1.-
   NADPH + H+ + 3-Oxostearoyl-CoA → NADP + 3-Hydroxystearoyl-CoA  (cytosol)

Lipoic acid metabolism
1. ATP:lipoate adenylyltransferase (rxn07584), EC 2.7.7.63
   ATP + H+ + Lipoate ⇌ PPi + Lipoyl-AMP  (cytosol)
2. rxn07585, EC 2.7.7.63
   Lipoyl-AMP + Apoprotein → AMP + H+ + Protein N6-(lipoyl)lysine  (cytosol)

superpathway of cytosolic glycolysis (plants), pyruvate dehydrogenase and TCA cycle
1. 2-Oxogluterate dehydrogenase (rxn08094), EC 1.2.4.2, 1.8.1.4, 2.3.1.61
   NAD + CoA + 2-Oxoglutarate → NADH + CO2 + Succinyl-CoA  (cytosol)

superpathway of fatty acid biosynthesis II (plant)
1. enoyl-[acyl-carrier-protein] reductase (NADH) (n-C16:0) (rxn08392), EC 1.3.1.9
   NADH + H+ + (2E)-Hexadecenoyl-[acp] → NAD + Palmitoyl-ACP  (cytosol)

palmitate biosynthesis I (animals and fungi)
1. enoyl-[acyl-carrier-protein] reductase (NADPH) (n-C16:0) (rxn08393), EC 1.3.1.10
   NADPH + H+ + (2E)-Hexadecenoyl-[acp] → NADP + Palmitoyl-ACP  (cytosol)

superpathway of branched chain amino acid biosynthesis
1. ketol-acid reductoisomerase (2-Acetolactate) (rxn08764), EC 1.1.1.86
   NADPH + H+ + 2-Aceto-2-hydroxybutanoate → NADP + 2,3-Dihydroxy-3-methylvalerate  (cytosol)

spermine and spermidine degradation I
1. Spermidine acetyltransferase (rxn09264), EC 2.3.1.57
   Acetyl-CoA + Spermidine → CoA + H+ + N1-Acetylspermidine  (cytosol)

superpathway of phospholipid biosynthesis I (bacteria)
1. stearoyl-glycerol-3-phosphate O-acyltransferase (rxn10204), EC 2.3.1.15
   Glycerol-3-phosphate + strcoa → CoA + 1-octadecanoyl-sn-glycerol 3-phosphate  (cytosol)

fructoselysine and psicoselysine degradation
1. rxn11510, EC 2.7.1.-
   ATP + fructoselysine → ADP + Fructoselysine 6-phosphate  (cytosol)

Flavone and flavonol biosynthesis
1. beta-D-glucuronoside glucuronosohydrolase (rxn11513), EC 3.2.1.31
   H2O + Luteolin 7-O-[beta-D-glucuronosyl-(1->2)-beta-D-glucuronide]-4'-O-beta-D- glucuronide → Glucuronate + Luteolin 7-O-beta-D-diglucuronide  (cytosol)

Drug metabolism - cytochrome P450
1. aldophosphamide:glutathione R-transferase (rxn11808), EC 2.5.1.18
   GSH + Aldophosphamide ⇌ H2O + 4-Glutathionyl cyclophosphamide  (cytosol)
2. Monoethylglycinexylidide amidohydrolase (rxn12033), EC 3.1.1.1
   H2O + Monoethylglycinexylidide ⇌ H+ + 2,6-DMA + N-Ethylglycine  (cytosol)

Fluorobenzoate degradation
1. Glutathione S-transferase (rxn12154), EC 2.5.1.18
   GSH + R-CN ⇌ H+ + HCN + R-S-Glutathione  (cytosol)

sulfide oxidation III (persulfide dioxygenase)
1. S-sulfanylglutathione:oxygen oxidoreductase (rxn14050), EC 1.13.11.18
   H2O + O2 + S-Sulfanylglutathione → GSH + Sulfite  (cytosol)

ATP biosynthesis
1. ATP synthase (four protons for one ATP) (periplasm) (rxn08173), EC 3.6.3.14, 7.1.2.2
   ADP [cytosol] + Phosphate [cytosol] + 4 H+ [extracellularC] → H2O [cytosol] + ATP [cytosol] + 3 H+ [cytosol]

L-leucine degradation I
1. 4-Methyl-2-oxopentanoate:NAD+ oxidoreductase (rxn01207_1), EC 1.2.1.25
   ADP + Phosphate + Isovaleryl-CoA → ATP + CoA + Isovaleric acid  (cytosol)